TRNA-queuosine biosynthesis in Sediminitomix flava

Class: tRNA modification. Proteins placed by automatic annotation (unreviewed entries).

Member: tRNA-guanosine(34) preQ1 transglycosylase (EC 2.4.2.29). Genes: tgt (BC781_103263, A0A315ZAC7)
  7-aminomethyl-7-carbaguanine + guanosine(34) in tRNA = 7-aminomethyl-7-carbaguanosine(34) in tRNA + guanine [RHEA:24104]
Member: S-adenosylmethionine:tRNA ribosyltransferase-isomerase (EC 2.4.99.17). Genes: queA (BC781_10791, A0A315Z7C0), queA (BC781_102948, A0A316A152)
  7-aminomethyl-7-carbaguanosine(34) in tRNA + S-adenosyl-L-methionine = epoxyqueuosine(34) in tRNA + adenine + L-methionine + 2 H(+) [RHEA:32155]
Member: epoxyqueuosine reductase (EC 1.17.99.6). Genes: queG (BC781_1066, A0A315Z6S6)
  epoxyqueuosine(34) in tRNA + AH2 = queuosine(34) in tRNA + A + H2O [RHEA:32159]
